EMBL GEMs Streptomyces xiamenensis 318: Transport, Outer Membrane Porin
Organism: Streptomyces xiamenensis 318
80 reactions and 2 genes.
The model file names no subsystems; reactions are grouped by the subsystem or pathway that their identifiers have in BiGG, VMH, KEGG or MetaCyc, so a group may be only a fragment of its pathway.

reaction | equation | compartment | EC | gene rule | PMID
23CAMPtex: 23cAMP transport via diffusion (extracellular to periplasm) | 2',3'-Cyclic AMP [extracellular space] ⇌ 2',3'-Cyclic AMP [periplasm] | several | - | - | -
23CCMPtex: 23cCMP transport via diffusion (extracellular to periplasm) | 2',3'-Cyclic CMP [extracellular space] ⇌ 2',3'-Cyclic CMP [periplasm] | several | - | - | -
23CGMPtex: 23cGMP transport via diffusion (extracellular to periplasm) | 2',3'-Cyclic GMP [extracellular space] ⇌ 2',3'-Cyclic GMP [periplasm] | several | - | - | -
23CUMPtex: 23cUMP transport via diffusion (extracellular to periplasm) | 2',3'-Cyclic UMP [extracellular space] ⇌ 2',3'-Cyclic UMP [periplasm] | several | - | - | -
3hoxpactex: 3 hydroxyphenylacetic acid transport via diffusion extracellular to periplasm | 3 Hydroxyphenylacetic acid [extracellular space] ⇌ 3 Hydroxyphenylacetic acid [periplasm] | several | - | WP_030739098.1 | -
ACtex: Acetate transport via diffusion (extracellular to periplasm) | Acetate [extracellular space] ⇌ Acetate [periplasm] | several | - | WP_078846966.1 | -
ADEtex: Adenine transport via diffusion (extracellular to periplasm) | Adenine [extracellular space] ⇌ Adenine [periplasm] | several | - | - | -
AGMtex: Agmatine transport via diffusion (extracellular to periplasm) | Agmatine [extracellular space] ⇌ Agmatine [periplasm] | several | - | - | -
AMPtex: AMP transport via diffusion (extracellular to periplasm) | AMP [extracellular space] ⇌ AMP [periplasm] | several | - | - | -
ANHGMtex: GlcNAc-anhMurNAc transport via diffusion (extracellular to periplasm) | N-Acetyl-D-glucosamine(anhydrous)N-Acetylmuramic acid [extracellular space] ⇌ N-Acetyl-D-glucosamine(anhydrous)N-Acetylmuramic acid [periplasm] | several | - | - | -
ASO3tex: Arsenite transport via diffusion (extracellular to periplasm) | Arsenite [extracellular space] ⇌ Arsenite [periplasm] | several | - | - | -
BUTSO3tex: Butanesulfonate transport via diffusion (extracellular to periplasm) | Butanesulfonate [extracellular space] ⇌ Butanesulfonate [periplasm] | several | - | WP_078846966.1 | -
BUTtex: Butyrate transport via diffusion (extracellular to periplasm) | Butyrate (n-C4:0) [extracellular space] ⇌ Butyrate (n-C4:0) [periplasm] | several | - | WP_078846966.1 | -
CA2tex: Calcium (Ca+2) transport via diffusion (extracellular to periplasm) | Calcium [extracellular space] ⇌ Calcium [periplasm] | several | 3.6.3.8 | WP_078846966.1 | -
CD2tex: Cadmium (Cd+2) transport via diffusion (extracellular to periplasm) | Cadmium [extracellular space] ⇌ Cadmium [periplasm] | several | - | WP_078846966.1 | -
CGLYtex: L-Cysteinylglycine transport via diffusion (extracellular to periplasm) | Cys-Gly [extracellular space] ⇌ Cys-Gly [periplasm] | several | - | - | -
CLBtex: Cellobiose transport transport via diffusion extracellular to periplasm | Cellobiose [extracellular space] ⇌ Cellobiose [periplasm] | several | - | WP_030739098.1 | -
CLBtpp: Cellobiose transport via permease | Cellobiose [periplasm] → Cellobiose [cytosol] | several | - | - | -
CLtex: Chloride (Cl-1) transport via diffusion (extracellular to periplasm) | Chloride [extracellular space] ⇌ Chloride [periplasm] | several | - | WP_078846966.1 | -
CMPtex: CMP transport via diffusion (extracellular to periplasm) | CMP [extracellular space] ⇌ CMP [periplasm] | several | - | - | -
CO2tex: CO2 transport via diffusion (extracellular to periplasm) | CO2 [extracellular space] ⇌ CO2 [periplasm] | several | - | WP_078846966.1 | -
COBALT2tex: Cobalt (Co+2) transport via diffusion (extracellular to periplasm) | Co2+ [extracellular space] ⇌ Co2+ [periplasm] | several | - | WP_078846966.1 | -
DALAtex: D-Alanine transport via diffusion (extracellular to periplasm) | D-Alanine [extracellular space] ⇌ D-Alanine [periplasm] | several | - | - | -
DAMPtex: DAMP transport via diffusion (extracellular to periplasm) | DAMP [extracellular space] ⇌ DAMP [periplasm] | several | - | - | -
DARBtex: D-arabinose transport via diffusion (extracellular to periplasm) | D Arabinose [extracellular space] ⇌ D Arabinose [periplasm] | several | - | WP_030739098.1 | -
DCAtex: Decanoate transport via diffusion (extracellular to periplasm) | Decanoate (n-C10:0) [extracellular space] ⇌ Decanoate (n-C10:0) [periplasm] | several | - | - | -
DCMPtex: DCMP transport via diffusion (extracellular to periplasm) | DCMP [extracellular space] ⇌ DCMP [periplasm] | several | - | - | -
DGMPtex: DGMP transport via diffusion (extracellular to periplasm) | DGMP [extracellular space] ⇌ DGMP [periplasm] | several | - | - | -
DGSNtex: Deoxyguanosine transport via diffusion (extracellular to periplasm) | Deoxyguanosine [extracellular space] ⇌ Deoxyguanosine [periplasm] | several | - | - | -
DTMPtex: DTMP transport via diffusion (extracellular to periplasm) | DTMP [extracellular space] ⇌ DTMP [periplasm] | several | - | - | -
ETHSO3tex: Ethanesulfonate transport via diffusion (extracellular to periplasm) | Ethanesulfonate [extracellular space] ⇌ Ethanesulfonate [periplasm] | several | - | WP_078846966.1 | -
ETOHtex: Ethanol transport via diffusion (extracellular to periplasm) | Ethanol [extracellular space] ⇌ Ethanol [periplasm] | several | - | WP_078846966.1 | -
FE2tex: Iron (II) transport via diffusion (extracellular to periplasm) | Fe2+ [extracellular space] ⇌ Fe2+ [periplasm] | several | - | WP_078846966.1 | -
FE3tex: Iron (III) transport via diffusion (extracellular to periplasm) | Fe3+ [extracellular space] ⇌ Fe3+ [periplasm] | several | - | WP_078846966.1 | -
FORtex: Formate transport via diffusion (extracellular to periplasm) | Formate [extracellular space] ⇌ Formate [periplasm] | several | - | WP_078846966.1 | -
GALURtex: D-galacturonate transport via diffusion (extracellular to periplasm) | D-Galacturonate [extracellular space] ⇌ D-Galacturonate [periplasm] | several | - | WP_078846966.1 | -
GLCtex: Glucose transport via diffusion (extracellular to periplasm) | D-Glucose [extracellular space] ⇌ D-Glucose [periplasm] | several | - | - | -
GLCURtex: D-glucuronat transport via diffusion (extracellular to periplasm) | D-Glucuronate [extracellular space] ⇌ D-Glucuronate [periplasm] | several | - | WP_078846966.1 | -
GLYBtex: Glycine betaine transport via diffusion (extracellular to periplasm) | Glycine betaine [extracellular space] ⇌ Glycine betaine [periplasm] | several | - | - | -
GLYCtex: Glycerol transport via diffusion (extracellular to periplasm) | Glycerol [extracellular space] ⇌ Glycerol [periplasm] | several | - | WP_078846966.1 | -
GMPtex: GMP transport via diffusion (extracellular to periplasm) | GMP [extracellular space] ⇌ GMP [periplasm] | several | - | - | -
H2Otex: H2O transport via diffusion (extracellular to periplasm) | H2O [extracellular space] ⇌ H2O [periplasm] | several | - | WP_078846966.1 (can also be spontaneous) | -
H2tex: Hydrogen transport via diffusion (extracellular to periplasm) | H2 [extracellular space] ⇌ H2 [periplasm] | several | - | WP_078846966.1 | -
HIStex: L-histidine transport via diffusion (extracellular to periplasm) | L-Histidine [extracellular space] ⇌ L-Histidine [periplasm] | several | - | - | -
Htex: Proton transport via diffusion (extracellular to periplasm) | H+ [extracellular space] ⇌ H+ [periplasm] | several | - | WP_078846966.1 | -
HYXNtex: Hypoxanthine transport via diffusion (extracellular to periplasm) | Hypoxanthine [extracellular space] ⇌ Hypoxanthine [periplasm] | several | - | WP_078846966.1 | -
ILEtex: L-isoleucine transport via diffusion (extracellular to periplasm) | L-Isoleucine [extracellular space] ⇌ L-Isoleucine [periplasm] | several | - | WP_078846966.1 | -
IMPtex: IMP transport via diffusion (extracellular to periplasm) | IMP [extracellular space] ⇌ IMP [periplasm] | several | - | - | -
ISETACtex: Isethionate transport via diffusion (extracellular to periplasm) | Isethionic acid [extracellular space] ⇌ Isethionic acid [periplasm] | several | - | WP_078846966.1 | -
Ktex: Potassium transport via diffusion (extracellular to periplasm) | Potassium [extracellular space] ⇌ Potassium [periplasm] | several | - | WP_078846966.1 | -
LEUtex: L-leucine transport via diffusion (extracellular to periplasm) | L-Leucine [extracellular space] ⇌ L-Leucine [periplasm] | several | - | WP_078846966.1 | -
LYStex: L-lysine transport via diffusion (extracellular to periplasm) | L-Lysine [extracellular space] ⇌ L-Lysine [periplasm] | several | - | WP_078846966.1 | -
MEOHtex: Methanol transport via diffusion (extracellular to periplasm) | Methanol [extracellular space] ⇌ Methanol [periplasm] | several | - | WP_078846966.1 | -
MG2tex: Magnesium (Mg+2) transport via diffusion (extracellular to periplasm) | Magnesium [extracellular space] ⇌ Magnesium [periplasm] | several | - | WP_078846966.1 | -
MNtex: Manganese (Mn+2) transport via diffusion (extracellular to periplasm) | Mn2+ [extracellular space] ⇌ Mn2+ [periplasm] | several | - | WP_078846966.1 | -
MOBDtex: Molybdate transport via diffusion (extracellular to periplasm) | Molybdate [extracellular space] ⇌ Molybdate [periplasm] | several | - | WP_078846966.1 | -
MSO3tex: Methanesulfonate transport via diffusion (extracellular to periplasm) | Methanesulfonate [extracellular space] ⇌ Methanesulfonate [periplasm] | several | - | WP_078846966.1 | -
NAtex: Sodium transport via diffusion (extracellular to periplasm) | Sodium [extracellular space] ⇌ Sodium [periplasm] | several | - | WP_078846966.1 | -
NH4tex: Ammonia transport via diffusion (extracellular to periplasm) | Ammonium [extracellular space] ⇌ Ammonium [periplasm] | several | - | WP_078846966.1 (can also be spontaneous) | -
NI2tex: Nickel transport via diffusion (extracellular to periplasm) | Nickel [extracellular space] ⇌ Nickel [periplasm] | several | - | WP_078846966.1 | -
NO2tex: Nitrite transport via diffusion (extracellular to periplasm) | Nitrite [extracellular space] ⇌ Nitrite [periplasm] | several | - | WP_078846966.1 | -
NO3tex: Nitrate transport via diffusion (extracellular to periplasm) | Nitrate [extracellular space] ⇌ Nitrate [periplasm] | several | - | WP_078846966.1 | -
OCTAtex: Octanoate transport via diffusion (extracellular to periplasm) | Octanoate (n-C8:0) [extracellular space] ⇌ Octanoate (n-C8:0) [periplasm] | several | - | - | -
PItex: Phosphate transport via diffusion (extracellular to periplasm) | Phosphate [extracellular space] ⇌ Phosphate [periplasm] | several | - | WP_078846966.1 | -
PPAtex: Propionate transport via diffusion | Propionate (n-C3:0) [extracellular space] ⇌ Propionate (n-C3:0) [periplasm] | several | - | WP_078846966.1 | -
PROGLYtex: L-Prolinylglycine transport via diffusion (extracellular to periplasm) | L-Prolinylglycine [extracellular space] ⇌ L-Prolinylglycine [periplasm] | several | - | - | -
PYRtex: Pyruvate transport via diffusion (extracellular to periplasm) | Pyruvate [extracellular space] ⇌ Pyruvate [periplasm] | several | - | WP_078846966.1 | -
RAFFtex: Raffinose transport transport via diffusion extracellular to periplasm | Raffinose [extracellular space] ⇌ Raffinose [periplasm] | several | - | WP_030739098.1 | -
RIBtex: Ribose transport via diffusion (extracellular to periplasm) | D-Ribose [extracellular space] ⇌ D-Ribose [periplasm] | several | - | - | -
SKMtex: Shikimate transport via diffusion (extracellular to periplasm) | Shikimate [extracellular space] ⇌ Shikimate [periplasm] | several | - | - | -
SO4tex: Sulfate transport via diffusion (extracellular to periplasm) | Sulfate [extracellular space] ⇌ Sulfate [periplasm] | several | - | WP_078846966.1 | -
SULFACtex: Sulfoaceate transport via diffusion (extracellular to periplasm) | Sulfoacetate [extracellular space] ⇌ Sulfoacetate [periplasm] | several | - | WP_078846966.1 | -
TARTRDtex: D-tartrate transport via diffusion (extracellular to periplasm) | D-tartrate [extracellular space] ⇌ D-tartrate [periplasm] | several | - | - | -
TAURtex: Taurine transport via diffusion (extracellular to periplasm) | Taurine [extracellular space] ⇌ Taurine [periplasm] | several | - | WP_078846966.1 | -
THRtex: L-threonine transport via diffusion (extracellular to periplasm) | L-Threonine [extracellular space] ⇌ L-Threonine [periplasm] | several | - | - | -
UMPtex: UMP transport via diffusion (extracellular to periplasm) | UMP [extracellular space] ⇌ UMP [periplasm] | several | - | - | -
VALtex: L-valine transport via diffusion (extracellular to periplasm) | L-Valine [extracellular space] ⇌ L-Valine [periplasm] | several | - | WP_078846966.1 | -
XMPtex: XMP transport via diffusion (extracellular to periplasm) | Xanthosine 5'-phosphate [extracellular space] ⇌ Xanthosine 5'-phosphate [periplasm] | several | - | - | -
XTSNtex: Xanthosine transport via diffusion (extracellular to periplasm) | Xanthosine [extracellular space] ⇌ Xanthosine [periplasm] | several | - | - | -
Zn2tex: Zinc (Zn+2) transport via diffusion (extracellular to periplasm) | Zinc [extracellular space] ⇌ Zinc [periplasm] | several | - | WP_078846966.1 | -

Genes: WP_030739098.1, WP_078846966.1